Organism: Caenorhabditis elegans

Inferred computationally, by protein orthology, from the curated human pathway; names of forms and residue numbers follow that pathway's proteins.

Steps:

1. Formation of the MCC complex
Reaction: Homologues of BUB1B + mdf-2 + fzy-1 + bub-3 → hBUBR1:hBUB3:MAD2*:CDC20 complex
Location: cytosol
Where:
  Homologues of BUB1B = any of san-1, BUB1B (bub-1)
  hBUBR1:hBUB3:MAD2*:CDC20 complex = complex of Homologues of BUB1B, mdf-2, fzy-1, bub-3
References, PMID: 11535616

Genes (5): bub-1, bub-3, fzy-1, mdf-2, san-1

These steps make up the pathway: Inactivation of APC/C via direct inhibition of the APC/C complex
Reactome R-CEL-141430

Part of: Inhibition of the proteolytic activity of APC/C required for the onset of anaphase by mitotic spindle checkpoint components

References, PMID: 11535616, 9637688, 14593737